[NiFe] hydrogenase maturation in Thermococcus celericrescens

Class: Protein modification. Proteins placed by automatic annotation (unreviewed entries).

Member. Genes: APY94_08070 (A0A124EB83)
  C-terminal L-cysteinyl-[HypE protein] + carbamoyl phosphate + ATP + H2O = C-terminal S-carboxamide-L-cysteinyl-[HypE protein] + AMP + phosphate + diphosphate + H(+) [RHEA:55636]
